Tyrosine metabolism - Zoogloeaceae bacteirum Par-f-2
KEGG pathway zpa00350
Organism: Zoogloeaceae bacteirum Par-f-2 (Prokaryotes > Bacteria > Betaproteobacteria > unclassified Zoogloeaceae)
Derived from the reference map by orthology, which does not show that the pathway is active here.
Class: Metabolism > Amino acid metabolism

[Tyrosine degradation, tyrosine => homogentisate (module M00044, partly present)]
(1) L-Tyrosine <=> 3-(4-Hydroxyphenyl)pyruvate. L-Tyrosine + 2-Oxoglutarate <=> 3-(4-Hydroxyphenyl)pyruvate + L-Glutamate (R00734, EC 2.6.1.57, 2.6.1.9). Catalysed by histidinol-phosphate aminotransferase: C3497_09570, C3497_11410; aromatic-amino-acid transaminase: C3497_05400.
(2) 3-(4-Hydroxyphenyl)pyruvate => Homogentisate. 3-(4-Hydroxyphenyl)pyruvate + Oxygen <=> Homogentisate + CO2 (R02521, EC 1.13.11.27). Catalysed by 4-hydroxyphenylpyruvate dioxygenase: hppD (C3497_09070).
(3) Homogentisate => 4-Maleylacetoacetate. Reaction R02519. No gene is listed for this step.
(4) 4-Maleylacetoacetate <=> 4-Fumarylacetoacetate (R03181, EC 5.2.1.2). Catalysed by maleylacetoacetate isomerase: maiA (C3497_13900).
(5) 4-Fumarylacetoacetate => Acetoacetate + Fumarate. Acetoacetate + Fumarate <=> 4-Fumarylacetoacetate + H2O (R01364, EC 3.7.1.2). Catalysed by fumarylacetoacetate (FAA) hydrolase: C3497_13895.

[Further reactions]
  3-Fumarylpyruvate => Pyruvate + Fumarate. 3-Fumarylpyruvate + H2O <=> Fumarate + Pyruvate (R01085, EC 3.7.1.20). Catalysed by fumarylpyruvate hydrolase: C3497_13550.
  Succinate semialdehyde => Succinate. Succinate semialdehyde + NAD+ + H2O <=> Succinate + NADH + H+ (R00713, EC 1.2.1.16). Catalysed by succinate-semialdehyde dehydrogenase / glutarate-semialdehyde dehydrogenase: C3497_05805.
  Succinate semialdehyde => Succinate. Succinate semialdehyde + NADP+ + H2O <=> Succinate + NADPH + H+ (R00714, EC 1.2.1.16, 1.2.1.79). Catalysed by succinate-semialdehyde dehydrogenase / glutarate-semialdehyde dehydrogenase: C3497_05805.
